A KEGG organism pathway
Organism: Desulfobulbus oralis (Prokaryotes > Bacteria > Thermodesulfobacteriota > Desulfobulbus)
Genes are placed on KEGG's reference pathway by orthology. The organism may not use every step.

[Reactions]
L-Alanine <=> D-Alanine (R00401, EC 5.1.1.1). Catalysed by alanine racemase: CAY53_03915.
D-Alanine => D-Alanyl-D-alanine. ATP + 2 D-Alanine <=> ADP + Orthophosphate + D-Alanyl-D-alanine (R01150, EC 6.3.2.4). Catalysed by D-alanine-D-alanine ligase: CAY53_01385.
L-Aspartate <=> D-Aspartate (R00491, EC 5.1.1.13). Catalysed by aspartate racemase: CAY53_07770.
D-Glutamate => UDP-N-acetylmuramoyl-L-alanyl-D-glutamate. ATP + UDP-N-acetylmuramoyl-L-alanine + D-Glutamate <=> ADP + Orthophosphate + UDP-N-acetylmuramoyl-L-alanyl-D-glutamate (R02783, EC 6.3.2.9). Catalysed by UDP-N-acetylmuramoylalanine--D-glutamate ligase: CAY53_01425.
L-Glutamate <=> D-Glutamate (R00260, EC 5.1.1.3). Catalysed by glutamate racemase: CAY53_08090.
D-Cysteine => Pyruvate. D-Cysteine + H2O <=> Hydrogen sulfide + Ammonia + Pyruvate (R01874, EC 4.4.1.15). Catalysed by D-cysteine desulfhydrase: CAY53_07775, CAY53_05695.
LL-2,6-Diaminoheptanedioate <=> meso-2,6-Diaminoheptanedioate (R02735, EC 5.1.1.7). Catalysed by diaminopimelate epimerase: CAY53_07915.
meso-2,6-Diaminoheptanedioate => L-Lysine. meso-2,6-Diaminoheptanedioate <=> L-Lysine + CO2 (R00451, EC 4.1.1.20). Catalysed by diaminopimelate decarboxylase: CAY53_07230.

[Compounds on the reference map, across all species]
Pyruvate; L-Glutamate; 2-Oxoglutarate; Oxaloacetate; Glycine; L-Alanine; L-Lysine; L-Aspartate; L-Arginine; L-Glutamine; L-Serine; L-Methionine; L-Ornithine; L-Phenylalanine; Acetaldehyde; L-Cysteine; D-Alanine; Putrescine; L-Histidine; L-Proline; Phenylpyruvate; L-Threonine; D-Glutamate; D-Aspartate; 5-Aminopentanoate; 2,5-Dioxopentanoate; D-Ornithine; N-Acetyl-L-glutamate; LL-2,6-Diaminoheptanedioate; meso-2,6-Diaminoheptanedioate; UDP-N-acetylmuramoyl-L-alanyl-D-glutamate; D-Lysine; D-Serine; D-Proline; D-Arginine; D-Cysteine; D-Glutamine; D-Threonine; D-Methionine; D-Alanyl-D-alanine; 5-Amino-2-oxopentanoic acid; Hydroxyproline; 4-Methylthio-2-oxobutanoic acid; Bacitracin; Cadaverine; D-Lombricine; 5-Oxo-D-proline; D-Phenylalanine; N-Phospho-D-lombricine; 6-Amino-2-oxohexanoate; 2-Amino-4-oxopentanoic acid; cis-4-Hydroxy-D-proline; 1-Pyrroline-2-carboxylate; 5-Guanidino-2-oxopentanoate; 5-D-Glutamyl-D-glutamyl-peptide; (2R,4S)-2,4-Diaminopentanoate; O-D-Alanyl-poly(ribitol phosphate); 1-Pyrroline-4-hydroxy-2-carboxylate; D-Alanyl-alanyl-poly(glycerolphosphate); (2R,5S)-2,5-Diaminohexanoate; N-Acetyl-D-phenylalanine; 2-Amino-5-oxohexanoate; Linatine; 2-Oxo-4-hydroxy-5-aminovalerate; Pyrrole-2-carboxylate; D-Histidine; Staphylopine; (2S)-2-Amino-4-{[(1R)-1-carboxy-2-(1H-imidazol-4-yl)ethyl]amino}butanoate; N-Acetyl-D-glutamate

This pathway is D-Amino acid metabolism - Desulfobulbus oralis.
KEGG pathway deo00470
Class: Metabolism > Metabolism of other amino acids

[Related pathways]
Glycolysis / Gluconeogenesis; Citrate cycle (TCA cycle); Alanine, aspartate and glutamate metabolism; Glycine, serine and threonine metabolism; Cysteine and methionine metabolism; Lysine biosynthesis; Lysine degradation; Arginine and proline metabolism; Histidine metabolism; Phenylalanine metabolism; Peptidoglycan biosynthesis; Pyruvate metabolism
